# Ptprh
Organism: Mus musculus (translated from human by orthology)
Modification: dephosphorylation
Protein name: Receptor-type tyrosine-protein phosphatase H

Substrates and sites (the sources may list a subunit or partner of the modifying enzyme):
1. Insr: Tyr989 [SIGNOR; PMID 10734133]; Tyr1001 [SIGNOR; PMID 10734133]; Tyr1175 [SIGNOR; PMID 10734133]; Tyr1179 [SIGNOR; PMID 10734133]; Tyr1180 [SIGNOR; PMID 10734133]